Predicted complex COX6C-COX7C-MORN4-NYAP2 and others
Organism: Homo sapiens
Complex Portal accession: CPX-19442

Components:
COX6C (Cytochrome c oxidase subunit 6C, UniProt P09669)
COX7C (Cytochrome c oxidase subunit 7C, mitochondrial, UniProt P15954)
UEVLD (Ubiquitin-conjugating enzyme E2 variant 3, UniProt Q8IX04)
MORN4 (MORN repeat-containing protein 4, UniProt Q8NDC4)
NYAP2 (Neuronal tyrosine-phosphorylated phosphoinositide-3-kinase adapter 2, UniProt Q9P242)

hu.MAP: huMAP3_10718.1
Evidence: machine learning method evidence used in automatic assertion (ECO:0008004)